Path2Models BMID000000140990: Selenocompound metabolism
Organism: Rickettsia philipii (strain 364D)
3 reactions and 3 genes.
The model assigns no subsystems; reactions are grouped by the KEGG pathway of their KEGG reaction, so a group may be only a fragment of its pathway. Arrows are two-way because the pipeline did not curate directions.

reaction | equation | compartment | EC | gene rule | PMID
Hydrogen selenide:NADP+ oxidoreductase | 2 H(+) + 3 H2O + 3 NADP(+) + hydrogen selenide ⇌ 5 H(+) + selenous acid + 3 NADPH | intracellular | 1.8.1.2, 1.8.1.9 | RSA_03430 or RSA_03550 | -
Selenomethionine:tRNAMet ligase (AMP-forming) | diphosphate(3-) + AMP + Sem-tRNA(Met) ⇌ L-selenomethionine + ATP + tRNA(Met) | intracellular | 6.1.1.10 | RSA_05830 | -
methaneselenol:NADP+ oxidoreductase | 2 H2O + 2 NADP(+) + methylselenol ⇌ 2 H(+) + Methylselenic acid + 2 NADPH | intracellular | 1.8.1.9 | RSA_03430 or RSA_03550 | -

Genes: RSA_03430, RSA_03550, RSA_05830